Polyprenyl Metabolism in Belnapia rosea CGMCC 1 10758
Subsystem of EMBL GEMs Belnapia rosea CGMCC 1 10758, a genome-scale metabolic model of Belnapia rosea CGMCC 1 10758. It holds 5 reactions and 2 genes.
The model file names no subsystems; reactions are grouped by the subsystem or pathway that their identifiers have in BiGG, VMH, KEGG or MetaCyc, so a group may be only a fragment of its pathway.

- Farnesyl diphosphate + 7 Isopentenyl diphosphate -> 7 Diphosphate + (E,E,E,E,E,E,E,Z,Z) Decaprenyl diphosphate in the cytosol. DCPDPS, no gene assigned.
- Isopentenyl diphosphate + (E,E,E,E,E,E,E,Z,Z) Decaprenyl diphosphate -> Diphosphate + Undecaprenyl diphosphate in the cytosol. UDPDPS2, encoded by WP_090562148.1.
- Farnesyl diphosphate + 7 Isopentenyl diphosphate -> 7 Diphosphate + All trans Decaprenyl diphosphate in the cytosol. Decaprenyl synthase (EC 2.5.1.91), no gene assigned.
- Isopentenyl diphosphate + All trans Decaprenyl diphosphate -> Diphosphate + Undecaprenyl diphosphate in the cytosol. Undecaprenyl-diphosphate synthase, encoded by WP_090562148.1.
- 2-C-methyl-D-erythritol 2,4-cyclodiphosphate + H+ -> 1-hydroxy-2-methyl-2-(E)-butenyl 4-diphosphate + H2O in the cytosol. 2C-methyl-D-erythritol 2,4 cyclodiphosphate dehydratase, encoded by WP_090564114.1.